Prephenate biosynthesis in Candidatus Electronema aureum

Class: Metabolic intermediate biosynthesis. Proteins placed by automatic annotation (unreviewed entries).

Sub-pathway: prephenate from chorismate
Step 1 of 1: chorismate mutase (EC 5.4.99.5); prephenate dehydratase (EC 4.2.1.51). Genes: CDV28_12728 (A0A521G097)
  chorismate = prephenate [RHEA:13897]
  prephenate + H(+) = 3-phenylpyruvate + CO2 + H2O [RHEA:21648]
